A KEGG organism pathway
Organism: Methylocystis iwaonis (Prokaryotes > Bacteria > Alphaproteobacteria > Methylocystis)
Genes are placed on KEGG's reference pathway by orthology. The organism may not use every step.

Reactions
- D-Glucose 1-phosphate => dTDP-glucose. dTTP + D-Glucose 1-phosphate <=> Diphosphate + dTDP-glucose (R02328, EC 2.7.7.24). Catalysed by glucose-1-phosphate thymidylyltransferase: SS37A_30160.
- dTDP-glucose => dTDP-4-oxo-6-deoxy-D-glucose. dTDP-glucose <=> dTDP-4-oxo-6-deoxy-D-glucose + H2O (R06513, EC 4.2.1.46). Catalysed by dTDP-glucose 4,6-dehydratase: rffG (SS37A_30140).

This pathway is Acarbose and validamycin biosynthesis - Methylocystis iwaonis.
KEGG pathway miwa00525
Class: Metabolism > Biosynthesis of other secondary metabolites
